MapMan bin: Chromatin organisation > DNA methylation > ROS1-mediated DNA demethylation > ROS1-recruitment complex
Species: Lupinus albus
Database: MapMan bin assignment (PLAZA 5.0)
Identifier: 12.5.3.2
Parent bin: Chromatin organisation > DNA methylation > ROS1-mediated DNA demethylation
Child terms with annotated genes: Chromatin organisation > DNA methylation > ROS1-mediated DNA demethylation > ROS1-recruitment complex > methylation reader component MBD7 (1); Chromatin organisation > DNA methylation > ROS1-mediated DNA demethylation > ROS1-recruitment complex > component IDM1 (2); Chromatin organisation > DNA methylation > ROS1-mediated DNA demethylation > ROS1-recruitment complex > component IDM2/IDM3 (2); Chromatin organisation > DNA methylation > ROS1-mediated DNA demethylation > ROS1-recruitment complex > transposon-derived factor HDP1 (1); Chromatin organisation > DNA methylation > ROS1-mediated DNA demethylation > ROS1-recruitment complex > transposon-derived factor HDP2 (1)

Chromatin organisation > DNA methylation > ROS1-mediated DNA demethylation > ROS1-recruitment complex > methylation reader component MBD7 (1):
Lalb_Chr22g0349991

Chromatin organisation > DNA methylation > ROS1-mediated DNA demethylation > ROS1-recruitment complex > component IDM1 (2):
Lalb_Chr20g0109351, Lalb_Chr01g0016641

Chromatin organisation > DNA methylation > ROS1-mediated DNA demethylation > ROS1-recruitment complex > component IDM2/IDM3 (2):
Lalb_Chr06g0167771, Lalb_Chr15g0090631

Chromatin organisation > DNA methylation > ROS1-mediated DNA demethylation > ROS1-recruitment complex > transposon-derived factor HDP1 (1):
Lalb_Chr15g0081151

Chromatin organisation > DNA methylation > ROS1-mediated DNA demethylation > ROS1-recruitment complex > transposon-derived factor HDP2 (1):
Lalb_Chr22g0361191
